Pyrroloquinoline quinone biosynthesis in Skermanella stibiiresistens SB22

Class: Cofactor biosynthesis. Proteins placed by automatic annotation (unreviewed entries).

Member: pyrroloquinoline-quinone synthase (EC 1.3.3.11). Genes: pqqC (N825_16785, W9H1S9)
  6-(2-amino-2-carboxyethyl)-7,8-dioxo-1,2,3,4,7,8-hexahydroquinoline-2,4-dicarboxylate + 3 O2 = pyrroloquinoline quinone + 2 H2O2 + 2 H2O + H(+) [RHEA:10692]
Member: PqqA peptide cyclase (EC 1.21.98.4). Genes: pqqE (N825_16775, W9GYP0)
  [PQQ precursor protein] + S-adenosyl-L-methionine = E-Y cross-linked-[PQQ precursor protein] + 5'-deoxyadenosine + L-methionine + H(+) [RHEA:56836]
Other members. Genes: pqqB (N825_16790, W9GV98), N825_16780 (W9GZ32)
